N(7)-methylguanine-tRNA biosynthesis in Heterobasidion irregulare TC 32-1

Class: tRNA modification. Proteins placed by automatic annotation (unreviewed entries).

Member: tRNA (guanine(46)-N(7))-methyltransferase (EC 2.1.1.33). Genes: TRM8 (HETIRDRAFT_163333, W4KAR6)
  guanosine(46) in tRNA + S-adenosyl-L-methionine = N(7)-methylguanosine(46) in tRNA + S-adenosyl-L-homocysteine [RHEA:42708]
